Peptidoglycan biosynthesis in Vibrio superstes NBRC 103154

Class: Cell wall biogenesis. Proteins placed by automatic annotation (unreviewed entries).

Member: D-alanine--D-alanine ligase (EC 6.3.2.4). Genes: ddl (VSU01S_16190, A0A511QPW6)
  2 D-alanine + ATP = D-alanyl-D-alanine + ADP + phosphate + H(+) [RHEA:11224]
Member: UDP-N-acetylmuramate dehydrogenase (EC 1.3.1.98). Genes: murB (VSU01S_30470, A0A511QW52)
  UDP-N-acetyl-alpha-D-muramate + NADP(+) = UDP-N-acetyl-3-O-(1-carboxyvinyl)-alpha-D-glucosamine + NADPH + H(+) [RHEA:12248]
Member: glutamate racemase (EC 5.1.1.3). Genes: murI (VSU01S_39410, A0A511QYB7)
  L-glutamate = D-glutamate [RHEA:12813]
Member: UDP-N-acetylmuramoyl-L-alanine--D-glutamate ligase (EC 6.3.2.9). Genes: murD (VSU01S_06450, A0A511QM49)
  UDP-N-acetyl-alpha-D-muramoyl-L-alanine + D-glutamate + ATP = UDP-N-acetyl-alpha-D-muramoyl-L-alanyl-D-glutamate + ADP + phosphate + H(+) [RHEA:16429]
Member: UDP-N-acetylglucosamine 1-carboxyvinyltransferase (EC 2.5.1.7). Genes: murA (VSU01S_31660, A0A511QU86)
  phosphoenolpyruvate + UDP-N-acetyl-alpha-D-glucosamine = UDP-N-acetyl-3-O-(1-carboxyvinyl)-alpha-D-glucosamine + phosphate [RHEA:18681]
Member: UDP-N-acetylmuramate--L-alanine ligase (EC 6.3.2.8). Genes: murC (VSU01S_06480, A0A511QM63)
  UDP-N-acetyl-alpha-D-muramate + L-alanine + ATP = UDP-N-acetyl-alpha-D-muramoyl-L-alanine + ADP + phosphate + H(+) [RHEA:23372]
Member: UDP-N-acetylmuramoyl-L-alanyl-D-glutamate--2,6-diaminopimelate ligase (EC 6.3.2.13). Genes: murE (VSU01S_06420, A0A511QML0)
  UDP-N-acetyl-alpha-D-muramoyl-L-alanyl-D-glutamate + meso-2,6-diaminopimelate + ATP = UDP-N-acetyl-alpha-D-muramoyl-L-alanyl-gamma-D-glutamyl-meso-2,6-diaminopimelate + ADP + phosphate + H(+) [RHEA:23676]
Member: peptidoglycan glycosyltransferase (EC 2.4.99.28). Genes: pbp (VSU01S_00810, A0A511QLF8), mrcA (VSU01S_04430, A0A511QLJ3), ftsW (VSU01S_06460, A0A511QM76), mrdB (VSU01S_24830, A0A511QSA4), VSU01S_33280 (A0A511QUP6), mrcB (VSU01S_35330, A0A511QV94)
  [GlcNAc-(1->4)-Mur2Ac(oyl-L-Ala-gamma-D-Glu-L-Lys-D-Ala-D-Ala)](n)-di-trans,octa-cis-undecaprenyl diphosphate + beta-D-GlcNAc-(1->4)-Mur2Ac(oyl-L-Ala-gamma-D-Glu-L-Lys-D-Ala-D-Ala)-di-trans,octa-cis-undecaprenyl diphosphate = [GlcNAc-(1->4)-Mur2Ac(oyl-L-Ala-gamma-D-Glu-L-Lys-D-Ala-D-Ala)](n+1)-di-trans,octa-cis-undecaprenyl diphosphate + di-trans,octa-cis-undecaprenyl diphosphate + H(+) [RHEA:23708]
Member: UDP-N-acetylmuramoyl-tripeptide--D-alanyl-D-alanine ligase (EC 6.3.2.10). Genes: murF (VSU01S_06430, A0A511QM40)
  D-alanyl-D-alanine + UDP-N-acetyl-alpha-D-muramoyl-L-alanyl-gamma-D-glutamyl-meso-2,6-diaminopimelate + ATP = UDP-N-acetyl-alpha-D-muramoyl-L-alanyl-gamma-D-glutamyl-meso-2,6-diaminopimeloyl-D-alanyl-D-alanine + ADP + phosphate + H(+) [RHEA:28374]
Member: phospho-N-acetylmuramoyl-pentapeptide-transferase (EC 2.7.8.13). Genes: mraY (VSU01S_06440, A0A511QM56)
  UDP-N-acetyl-alpha-D-muramoyl-L-alanyl-gamma-D-glutamyl-meso-2,6-diaminopimeloyl-D-alanyl-D-alanine + di-trans,octa-cis-undecaprenyl phosphate = di-trans,octa-cis-undecaprenyl diphospho-N-acetyl-alpha-D-muramoyl-L-alanyl-D-glutamyl-meso-2,6-diaminopimeloyl-D-alanyl-D-alanine + UMP [RHEA:28386]
Member: undecaprenyldiphospho-muramoylpentapeptide beta-N-acetylglucosaminyltransferase (EC 2.4.1.227). Genes: murG (VSU01S_06470, A0A511QPD1)
  di-trans,octa-cis-undecaprenyl diphospho-N-acetyl-alpha-D-muramoyl-L-alanyl-D-glutamyl-meso-2,6-diaminopimeloyl-D-alanyl-D-alanine + UDP-N-acetyl-alpha-D-glucosamine = di-trans,octa-cis-undecaprenyl diphospho-[N-acetyl-alpha-D-glucosaminyl-(1->4)]-N-acetyl-alpha-D-muramoyl-L-alanyl-D-glutamyl-meso-2,6-diaminopimeloyl-D-alanyl-D-alanine + UDP + H(+) [RHEA:31227]
Other members. Genes: ftsI (VSU01S_06410, A0A511QN62), VSU01S_17330 (A0A511QQ79), VSU01S_14210 (A0A511QQJ8), murJ (VSU01S_23560, A0A511QS27), mrdA (VSU01S_24840, A0A511QSB0), VSU01S_20470 (A0A511QTC6), VSU01S_24810 (A0A511QTT7)
